Organism: Eragrostis curvula
Source: MapMan bin assignment (PLAZA 5.0)

Telomerase ribonucleoprotein complex (4):
EJB05_03046, EJB05_20137, EJB05_37557, EJB05_57678

Integrity maintenance complex (5):
EJB05_14955, EJB05_42848, EJB05_42851, EJB05_42853, EJB05_43271

Telomeric dsDNA-binding protein (14):
EJB05_07186, EJB05_15515, EJB05_15791, EJB05_20295, EJB05_22159, EJB05_22170, EJB05_22175, EJB05_22176, EJB05_22177, EJB05_22178, EJB05_22195, EJB05_45957, EJB05_55107, EJB05_57216

MapMan bin: Cell cycle organisation > DNA replication > telomere replication
Identifier: 13.2.5
Parent bin: Cell cycle organisation > DNA replication
Child terms with annotated genes: Cell cycle organisation > DNA replication > telomere replication > telomerase ribonucleoprotein complex (4); Cell cycle organisation > DNA replication > telomere replication > telomere integrity maintenance complex (5); Cell cycle organisation > DNA replication > telomere replication > telomeric dsDNA-binding protein (14)
